One subsystem of EMBL GEMs Dichelobacter nodosus VCS1703A, a genome-scale metabolic model of Dichelobacter nodosus VCS1703A: 24 reactions and 14 genes.
The model file names no subsystems; reactions are grouped by the subsystem or pathway that their identifiers have in BiGG, VMH, KEGG or MetaCyc, so a group may be only a fragment of its pathway.

reaction | equation | compartment | EC | gene rule | PMID
L-alanyl-gamma-L-glutamate peptidase | L-alanine-L-glutamate + H2O → L-Alanine + L-Glutamate | cytosol | 3.4.13.18 | DNO_RS00230 [WP_011927807_1] | -
Murein D,D-endopeptidase (murein5px4p) (periplasm) | H2O + Two disacharide linked murein units, pentapeptide crosslinked tetrapeptide (A2pm->D-ala) (middle of chain) → Two linked disacharide pentapeptide and tetrapeptide murein units (uncrosslinked, middle of chain) | periplasm | - | WP_011927880.1 | -
Murein D,D-endopeptidase (murein4px4px4p) (periplasm) | H2O + Three disacharide linked murein units (tetrapeptide crosslinked tetrapeptide (A2pm->D-ala) & tetrapeptide corsslinked tetrapeptide (A2pm->D-ala)) (middle of chain) → Three disacharide linked murein units (tetrapeptide crosslinked tetrapeptide (A2pm->D-ala), one uncrosslinked tetrapaptide) (middle of chain) | periplasm | - | WP_011927880.1 | -
Murein lytic transglycosylase (murein4px4p4p) (periplasm) | Three disacharide linked murein units (tetrapeptide crosslinked tetrapeptide (A2pm->D-ala), one uncrosslinked tetrapaptide) (middle of chain) → N-Acetyl-D-glucosamine(anhydrous)N-Acetylmuramyl-tetrapeptide + Two disacharide linked murein units, tetrapeptide corsslinked tetrapeptide (A2pm->D-ala) (middle of chain) | periplasm | - | DNO_RS03085 [WP_012030966_1] or mltB [WP_012031275_1] or WP_081423614.1 or WP_081423615.1 | -
GlcNAc-anhMurNAc tetrapeptide transport in via proton symport (periplasm) | N-Acetyl-D-glucosamine(anhydrous)N-Acetylmuramyl-tetrapeptide [periplasm] + H+ [periplasm] → N-Acetyl-D-glucosamine(anhydrous)N-Acetylmuramyl-tetrapeptide [cytosol] + H+ [cytosol] | several | - | DNO_RS06480 [WP_012031598_1] | -
N-Acetyl-D-glucosamine(anhydrous)N-Acetylmuramyl-tetrapeptide amidase | N-Acetyl-D-glucosamine(anhydrous)N-Acetylmuramyl-tetrapeptide + H2O → L-alanine-D-glutamate-meso-2,6-diaminoheptanedioate-D-alanine + N-Acetyl-D-glucosamine(anhydrous)N-Acetylmuramic acid | cytosol | - | ampD [WP_012031505_1] | -
Tetrapeptide L,D-carboxypeptidase | L-alanine-D-glutamate-meso-2,6-diaminoheptanedioate-D-alanine + H2O → L-alanine-D-glutamate-meso-2,6-diaminoheptanedioate + D-Alanine | cytosol | - | - | -
UDP-N-acetylmuramate:L-alanyl-gamma-D-glutamyl-meso-diaminopimelate ligase | L-alanine-D-glutamate-meso-2,6-diaminoheptanedioate + ATP + UDP-N-acetylmuramate → ADP + H+ + Phosphate + UDP-N-acetylmuramoyl-L-alanyl-D-gamma-glutamyl-meso-2,6-diaminopimelate | cytosol | - | - | -
N-Acetyl-D-glucosamine(anhydrous)N-Acetylmuramyl beta -1,4-N-acetylglucosaminidase | N-Acetyl-D-glucosamine(anhydrous)N-Acetylmuramic acid + H2O → N-Acetyl-D-glucosamine + 1,6-anhydrous-N-Acetylmuramate | cytosol | - | nagZ [WP_011927780_1] | -
N-acetylglucosamine kinase | N-Acetyl-D-glucosamine + ATP → N-Acetyl-D-glucosamine 6-phosphate + ADP + H+ | cytosol | 2.7.1.59 | - | -
1,6-anhydrous-N-Acetylmuramate kinase | 1,6-anhydrous-N-Acetylmuramate + ATP + H2O → N-acetylmuramate 6-phosphate + ADP + H+ | cytosol | - | DNO_RS06525 [WP_012031607_1] | -
N-Acetyl-D-glucosamine(anhydrous)N-Acetylmuramyl-tetrapeptide beta -1,4-N-acetylglucosaminidase | N-Acetyl-D-glucosamine(anhydrous)N-Acetylmuramyl-tetrapeptide + H2O → N-Acetyl-D-glucosamine + 1,6-anhydrous-N-Acetylmuramyl-tetrapeptide | cytosol | - | nagZ [WP_011927780_1] | -
Anhydrous-N-Acetylmuramyl-tetrapeptide amidase | 1,6-anhydrous-N-Acetylmuramyl-tetrapeptide + H2O → L-alanine-D-glutamate-meso-2,6-diaminoheptanedioate-D-alanine + 1,6-anhydrous-N-Acetylmuramate | cytosol | - | ampD [WP_012031505_1] | -
Murein D,D-endopeptidase (murein4px4p) (periplasm) | H2O + Two disacharide linked murein units, tetrapeptide corsslinked tetrapeptide (A2pm->D-ala) (middle of chain) → Two linked disacharide tetrapeptide murein units (uncrosslinked, middle of chain) | periplasm | - | WP_011927880.1 | -
Murein lytic transglycosylase (murein4p4p) (periplasm) | Two linked disacharide tetrapeptide murein units (uncrosslinked, middle of chain) → 2 N-Acetyl-D-glucosamine(anhydrous)N-Acetylmuramyl-tetrapeptide | periplasm | - | DNO_RS03085 [WP_012030966_1] or mltB [WP_012031275_1] or WP_081423614.1 or WP_081423615.1 | -
Murein L,D-endopeptidase (murein5px3p) (periplasm) | H2O + Two disacharide linked murein units, pentapeptide corsslinked tripeptide (A2pm->A2pm) (middle of chain) → Two linked disacharide pentapeptide and tripeptide murein units (uncrosslinked, middle of chain) | periplasm | - | DNO_RS04715 [WP_012031271_1] or sppA [WP_012031312_1] or WP_049752506.1 | -
Murein lytic transglycosylase (murein4p3p) (periplasm) | Two linked disacharide tetrapeptide and tripeptide murein units (uncrosslinked, middle of chain) → N-Acetyl-D-glucosamine(anhydrous)N-Acetylmuramyl-tripeptide + N-Acetyl-D-glucosamine(anhydrous)N-Acetylmuramyl-tetrapeptide | periplasm | - | DNO_RS03085 [WP_012030966_1] or mltB [WP_012031275_1] or WP_081423614.1 or WP_081423615.1 | -
N-Acetyl-D-glucosamine(anhydrous)N-Acetylmuramyl-tripeptide amidase (periplasm) | N-Acetyl-D-glucosamine(anhydrous)N-Acetylmuramyl-tripeptide + H2O → L-alanine-D-glutamate-meso-2,6-diaminoheptanedioate + N-Acetyl-D-glucosamine(anhydrous)N-Acetylmuramic acid | periplasm | - | WP_012030655.1 | -
GlcNAc-anhMurNAc transport in via proton symport (periplasm) | N-Acetyl-D-glucosamine(anhydrous)N-Acetylmuramic acid [periplasm] + H+ [periplasm] → N-Acetyl-D-glucosamine(anhydrous)N-Acetylmuramic acid [cytosol] + H+ [cytosol] | several | - | DNO_RS06480 [WP_012031598_1] | -
GlcNAc-anhMurNAc tripeptide transport in via proton symport (periplasm) | N-Acetyl-D-glucosamine(anhydrous)N-Acetylmuramyl-tripeptide [periplasm] + H+ [periplasm] → N-Acetyl-D-glucosamine(anhydrous)N-Acetylmuramyl-tripeptide [cytosol] + H+ [cytosol] | several | - | DNO_RS06480 [WP_012031598_1] | -
N-Acetyl-D-glucosamine(anhydrous)N-Acetylmuramyl-tripeptide amidase | N-Acetyl-D-glucosamine(anhydrous)N-Acetylmuramyl-tripeptide + H2O → L-alanine-D-glutamate-meso-2,6-diaminoheptanedioate + N-Acetyl-D-glucosamine(anhydrous)N-Acetylmuramic acid | cytosol | - | ampD [WP_012031505_1] | -
N-Acetyl-D-glucosamine(anhydrous)N-Acetylmuramyl-tripeptide beta -1,4-N-acetylglucosaminidase | N-Acetyl-D-glucosamine(anhydrous)N-Acetylmuramyl-tripeptide + H2O → N-Acetyl-D-glucosamine + 1,6-anhydrous-N-Acetylmuramyl-tripeptide | cytosol | - | nagZ [WP_011927780_1] | -
Anhydrous-N-Acetylmuramyl-tripeptide amidase | 1,6-anhydrous-N-Acetylmuramyl-tripeptide + H2O → L-alanine-D-glutamate-meso-2,6-diaminoheptanedioate + 1,6-anhydrous-N-Acetylmuramate | cytosol | - | ampD [WP_012031505_1] | -
Murein lytic transglycosylase (murein3p3p) (periplasm) | Two linked disacharide tripeptide murein units (uncrosslinked, middle of chain) → 2 N-Acetyl-D-glucosamine(anhydrous)N-Acetylmuramyl-tripeptide | periplasm | - | DNO_RS03085 [WP_012030966_1] or mltB [WP_012031275_1] or WP_081423614.1 or WP_081423615.1 | -

Subsystem: Murein Recycling